AMP biosynthesis via salvage pathway in Granulicella mallensis MP5ACTX8

Class: Purine metabolism. Proteins placed by automatic annotation (unreviewed entries).

Sub-pathway: AMP from ADP
Step 1 of 1: adenylate kinase (EC 2.7.4.3). Genes: adk (AciX8_0594, G8NQ88)
  AMP + ATP = 2 ADP [RHEA:12973]

Sub-pathway: AMP from adenine
Step 1 of 1: adenine phosphoribosyltransferase (EC 2.4.2.7). Genes: apt (AciX8_0815, G8NSR5)
  AMP + diphosphate = 5-phospho-alpha-D-ribose 1-diphosphate + adenine [RHEA:16609]
